Streptococcus pyogenes NCTC12066

Carbohydrate-active enzymes of this genome, by CAZy family (locus or protein name [GenBank protein]).
Taxonomy ID: 1314
Lineage: cellular organisms; Bacteria; Bacillati; Bacillota; Bacilli; Lactobacillales; Streptococcaceae; Streptococcus
Glycoside Hydrolases (GH) in 23 proteins; GlycosylTransferases (GT) in 15 proteins; Polysaccharide Lyases (PL) in 3 proteins; Carbohydrate Esterases (CE) in 2 proteins; Carbohydrate-Binding Modules (CBM) in 3 proteins

GH1
  NCTC12066_00539 (GmuD) [SQE92510.1]
  NCTC12066_01505 (LacG) [SQE94708.1]
  NCTC12066_01269 (Bgla_2) [SQE94093.1]
  NCTC12066_00710 (Bgla_1) [SQE92836.1]
GH2
  NCTC12066_00547 (LacZ) [SQE92527.1]
GH13
  NCTC12066_01638 (DexS) [SQE94836.1]
  NCTC12066_01547 (DexB) [SQE94749.1]
GH18
  NCTC12066_00357 (EndoS) [SQE92146.1]
GH23
  NCTC12066_00911 [SQE93287.1]
GH25
  NCTC12066_01249 (Amid_2) [SQE94050.1]
GH32
  NCTC12066_00355 (ScrB) [SQE92134.1]
GH38
  NCTC12066_00535 (MngB) [SQE92502.1]
GH73
  NCTC12066_00390 (Amid_1) [SQE92240.1]
  NCTC12066_01086 [SQE93712.1]
  NCTC12066_01085 (Mur1.2) [SQE93710.1]
  NCTC12066_00790 (LytG) [SQE93030.1]
GH77
  NCTC12066_00732 (MalQ) [SQE92906.1]
GH84
  NCTC12066_00538 (HyL) [SQE92508.1]
GH88
  NCTC12066_01228 (UgL) [SQE93999.1]
GH125
  NCTC12066_00536 [SQE92504.1]
GH170
  NCTC12066_00711 [SQE92837.1]
GHnc
  NCTC12066_01718 (IsaA) [SQE94916.1]
GT2
  NCTC12066_01318 (YfdH) [SQE94197.1]
  NCTC12066_01144 (HyaD) [SQE93831.1]
  NCTC12066_01726 (HasA) [SQE94924.1]
  NCTC12066_01147 (RgpbC) [SQE93837.1]
  NCTC12066_01141 [SQE93825.1]
GT4
  NCTC12066_01148 (RgpaC) [SQE93839.1]
  NCTC12066_01313 [SQE94187.1]
  NCTC12066_01312 (YwaG) [SQE94185.1]
GT28
  NCTC12066_00594 (MurG) [SQE92631.1]
GT35
  NCTC12066_00733 (GlgP) [SQE92908.1]
GT51
  NCTC12066_01610 (PonA) [SQE94810.1]
  NCTC12066_00488 (Pbp1A) [SQE92434.1]
  NCTC12066_00128 (PbpD) [SQE91605.1]
GT81
  NCTC12066_01291 [SQE94143.1]
GT119
  NCTC12066_01243 (FtsW) [SQE94035.1]
PL8
  NCTC12066_00999 (HylA) [SQE93527.1]
PL12
  NCTC12066_01232 [SQE94009.1]
PL16
  NCTC12066_00784 [SQE93017.1]
CE4
  NCTC12066_00672 (DeadD) [SQE92763.1]
CE9
  NCTC12066_00454 (NagA) [SQE92367.1]
CBM41+CBM41+CBM48+GH13
  NCTC12066_01546 (PulA) [SQE94748.1]
CBM50
  NCTC12066_01370 [SQE94311.1]